# Protein biosynthesis > ribosome biogenesis > large ribosomal subunit (LSU) > LSU proteome > component RPP1

Organism: Carica papaya
Source: MapMan bin assignment (PLAZA 5.0)

Genes assigned to this bin (2):
- Cpa.g.sc193.5
- Cpa.g.sc3.158

Identifier: 17.1.2.1.46
Parent bin: Protein biosynthesis > ribosome biogenesis > large ribosomal subunit (LSU) > LSU proteome
